Ubiquinone biosynthesis in Roseicyclus mahoneyensis

Class: Cofactor biosynthesis. Proteins placed by automatic annotation (unreviewed entries).

Member: 4-hydroxybenzoate polyprenyltransferase (EC 2.5.1.39). Genes: ubiA (C7455_106182, A0A316GG90)
  all-trans-octaprenyl diphosphate + 4-hydroxybenzoate = 4-hydroxy-3-(all-trans-octaprenyl)benzoate + diphosphate [RHEA:27782]
Member: 2-methoxy-6-polyprenyl-1,4-benzoquinol methylase (EC 2.1.1.201); demethylmenaquinone methyltransferase (EC 2.1.1.163). Genes: ubiE (C7455_10669, A0A316GXG4)
  a 2-methoxy-6-(all-trans-polyprenyl)benzene-1,4-diol + S-adenosyl-L-methionine = a 5-methoxy-2-methyl-3-(all-trans-polyprenyl)benzene-1,4-diol + S-adenosyl-L-homocysteine + H(+) [RHEA:28286]
  a 2-demethylmenaquinol + S-adenosyl-L-methionine = a menaquinol + S-adenosyl-L-homocysteine + H(+) [RHEA:42640]
Member: 3-demethylubiquinol 3-O-methyltransferase (EC 2.1.1.64); 2-polyprenyl-6-hydroxyphenol methylase (EC 2.1.1.222). Genes: ubiG (C7455_102368, A0A316GMC8)
  a 3-demethylubiquinol + S-adenosyl-L-methionine = a ubiquinol + S-adenosyl-L-homocysteine + H(+) [RHEA:44380]
  a 3-(all-trans-polyprenyl)benzene-1,2-diol + S-adenosyl-L-methionine = a 2-methoxy-6-(all-trans-polyprenyl)phenol + S-adenosyl-L-homocysteine + H(+) [RHEA:31411]
Other members. Genes: C7455_10670 (A0A316GFY1), C7455_10512 (A0A316GG91), C7455_103374 (A0A316GJT0)
